Organism: Phormidium nigroviride PCC 7112. Proteins placed by automatic annotation (unreviewed entries).

Other members. Genes: Osc7112_2391 (K9VFF2)

Pathway: nitrate reduction (assimilation) (nitrogen metabolism) in Phormidium nigroviride PCC 7112.
